Cell Envelope Biosynthesis in Neosynechococcus sphagnicola sy1 CAUP A 1101
Subsystem of EMBL GEMs Neosynechococcus sphagnicola sy1 CAUP A 1101, a genome-scale metabolic model of Neosynechococcus sphagnicola sy1 CAUP A 1101. It holds 48 reactions and 18 genes.
The model file names no subsystems; reactions are grouped by the subsystem or pathway that their identifiers have in BiGG, VMH, KEGG or MetaCyc, so a group may be only a fragment of its pathway.

- Acetoacetyl-ACP + H+ + NADPH <-> (3R)-3-Hydroxyacyl-[acyl-carrier protein] + NADP+ in the cytosol. 3-oxoacyl-[acyl-carrier-protein] reductase (n-C4:0) (EC 1.1.1.100), encoded by WP_036531150.1 or WP_036536850.1.
- (3R)-3-Hydroxyacyl-[acyl-carrier protein] -> But-2-enoyl-[acyl-carrier protein] + H2O in the cytosol. 3-hydroxyacyl-[acyl-carrier-protein] dehydratase (n-C4:0) (EC 4.2.1.58), no gene assigned.
- But-2-enoyl-[acyl-carrier protein] + H+ + NADH -> Butyryl-ACP (n-C4:0ACP) + NAD+ in the cytosol. Enoyl-[acyl-carrier-protein] reductase (NADH) (n-C4:0) (EC 2.3.1.-), no gene assigned.
- Butyryl-ACP (n-C4:0ACP) + H+ + Malonyl-[acyl-carrier protein] -> 3-Oxohexanoyl-[acyl-carrier protein] + Acyl carrier protein + CO2 in the cytosol. 3-oxoacyl-[acyl-carrier-protein] synthase (n-C6:0) (EC 2.3.1.86), no gene assigned.
- 3-Oxohexanoyl-[acyl-carrier protein] + H+ + NADPH <-> (R)-3-Hydroxyhexanoyl-[acyl-carrier protein] + NADP+ in the cytosol. 3-oxoacyl-[acyl-carrier-protein] reductase (n-C6:0) (EC 2.3.1.86), encoded by WP_036531150.1 or WP_036536850.1.
- (R)-3-Hydroxyhexanoyl-[acyl-carrier protein] -> H2O + Trans-Hex-2-enoyl-[acyl-carrier protein] in the cytosol. 3-hydroxyacyl-[acyl-carrier-protein] dehydratase (n-C6:0) (EC 4.2.1.59), no gene assigned.
- H+ + NADPH + Trans-Hex-2-enoyl-[acyl-carrier protein] -> Hexanoyl-ACP (n-C6:0ACP) + NADP+ in the cytosol. Enoyl-[acyl-carrier-protein] reductase (NADPH) (n-C6:0) (EC 2.3.1.86), no gene assigned.
- H+ + Hexanoyl-ACP (n-C6:0ACP) + Malonyl-[acyl-carrier protein] -> 3-Oxooctanoyl-[acyl-carrier protein] + Acyl carrier protein + CO2 in the cytosol. 3-oxoacyl-[acyl-carrier-protein] synthase (n-C8:0) (EC 2.3.1.86), no gene assigned.
- 3-Oxooctanoyl-[acyl-carrier protein] + H+ + NADPH <-> (R)-3-Hydroxyoctanoyl-[acyl-carrier protein] + NADP+ in the cytosol. 3-oxoacyl-[acyl-carrier-protein] reductase (n-C8:0) (EC 2.3.1.86), encoded by WP_036531150.1 or WP_036536850.1.
- (R)-3-Hydroxyoctanoyl-[acyl-carrier protein] -> H2O + Trans-Oct-2-enoyl-[acyl-carrier protein] in the cytosol. 3-hydroxyacyl-[acyl-carrier-protein] dehydratase (n-C8:0) (EC 4.2.1.59), no gene assigned.
- H+ + NADPH + Trans-Oct-2-enoyl-[acyl-carrier protein] -> NADP+ + Octanoyl-ACP (n-C8:0ACP) in the cytosol. Enoyl-[acyl-carrier-protein] reductase (NADPH) (n-C8:0) (EC 2.3.1.86), no gene assigned.
- H2O + Octanoyl-ACP (n-C8:0ACP) -> Acyl carrier protein + H+ + Octanoate (n-C8:0) in the cytosol. Fatty-acyl-ACP hydrolase (EC 3.1.2.21), no gene assigned.
- Acyl carrier protein + ATP + Tetradecanoate (n-C14:0) -> AMP + Myristoyl-ACP (n-C14:0ACP) + Diphosphate in the cytosol. Acyl-[acyl-carrier-protein] synthetase (n-C14:0) (EC 6.2.1.20), encoded by WP_036533677.1 and WP_052128329.1.
- Acyl carrier protein + ATP + Tetradecenoate (n-C14:1) -> AMP + Diphosphate + Cis-tetradec-7-enoyl-[acyl-carrier protein] (n-C14:1) in the cytosol. Acyl-[acyl-carrier-protein] synthetase  (n-C14:1) (EC 6.2.1.20), encoded by WP_036533677.1 and WP_052128329.1.
- Acyl carrier protein + ATP + Hexadecanoate (n-C16:0) -> AMP + Palmitoyl-ACP (n-C16:0ACP) + Diphosphate in the cytosol. Acyl-[acyl-carrier-protein] synthetase  (n-C16:0) (EC 6.2.1.20), encoded by WP_036533677.1 and WP_052128329.1.
- Acyl carrier protein + ATP + Hexadecenoate (n-C16:1) -> AMP + Cis-hexadec-9-enoyl-[acyl-carrier protein] (n-C16:1) + Diphosphate in the cytosol. Acyl-[acyl-carrier-protein] synthetase  (n-C16:1), encoded by WP_036533677.1 and WP_052128329.1.
- Acyl carrier protein + ATP + Octadecenoate (n-C18:1) -> AMP + Cis-octadec-11-enoyl-[acyl-carrier protein] (n-C18:1) + Diphosphate in the cytosol. Acyl-[acyl-carrier-protein] synthetase  (n-C18:1), encoded by WP_036533677.1 and WP_052128329.1.
- Acyl carrier protein + ATP + Octadecanoate (n-C18:0) -> AMP + Octadecanoyl-ACP (n-C18:0ACP) + Diphosphate in the cytosol. Acyl-[acyl-carrier-protein] synthetase  (n-C18:0) (EC 6.2.1.20), encoded by WP_036533677.1 and WP_052128329.1.
- Acyl carrier protein + ATP + Dodecanoate (n-C12:0) -> AMP + Dodecanoyl-ACP (n-C12:0ACP) + Diphosphate in the cytosol. Acyl-[acyl-carrier-protein] synthetase  (n-C12:0) (EC 6.2.1.), encoded by WP_036533677.1 and WP_052128329.1.
- Dodecanoyl-ACP (n-C12:0ACP) + H+ + Malonyl-[acyl-carrier protein] -> 3-Oxotetradecanoyl-[acyl-carrier protein] + Acyl carrier protein + CO2 in the cytosol. 3-oxoacyl-[acyl-carrier-protein] synthase (n-C14:0) (EC 2.3.1.86), no gene assigned.
- 3-Oxotetradecanoyl-[acyl-carrier protein] + H+ + NADPH <-> (R)-3-Hydroxytetradecanoyl-[acyl-carrier protein] + NADP+ in the cytosol. 3-oxoacyl-[acyl-carrier-protein] reductase (n-C14:0) (EC 2.3.1.86), encoded by WP_036531150.1 or WP_036536850.1.
- Acyl carrier protein + ATP + Octanoate (n-C8:0) -> AMP + Octanoyl-ACP (n-C8:0ACP) + Diphosphate in the cytosol. Acyl-[acyl-carrier-protein] synthetase  (n-C8:0) (EC 6.2.1.), encoded by WP_036533677.1 and WP_052128329.1.
- 2 D-Alanine + ATP <-> ADP + D-Alanyl-D-alanine + H+ + Phosphate in the cytosol. D-alanine-D-alanine ligase (reversible) (EC 6.3.2.4), encoded by WP_036534839.1.
- D-Alanyl-D-alanine + ATP + UDP-N-acetylmuramoyl-L-alanyl-D-gamma-glutamyl-meso-2,6-diaminopimelate -> ADP + H+ + Phosphate + UDP-N-acetylmuramoyl-L-alanyl-D-glutamyl-meso-2,6-diaminopimeloyl-D-alanyl-D-alanine in the cytosol. UDP-N-acetylmuramoyl-L-alanyl-D-glutamyl-meso-2,6-diaminopimeloyl-D-alanyl-D-alanine synthetase (EC 6.3.2.10), no gene assigned.
- Undecaprenyl phosphate + UDP-N-acetylmuramoyl-L-alanyl-D-glutamyl-meso-2,6-diaminopimeloyl-D-alanyl-D-alanine -> Undecaprenyl-diphospho-N-acetylmuramoyl-L-alanyl-D-glutamyl-meso-2,6-diaminopimeloyl-D-alanyl-D-alanine + UMP in the cytosol. Phospho-N-acetylmuramoyl-pentapeptide-transferase (meso-2,6-diaminopimelate) (EC 2.7.8.13), no gene assigned.
- UDP-N-acetyl-D-glucosamine + Undecaprenyl-diphospho-N-acetylmuramoyl-L-alanyl-D-glutamyl-meso-2,6-diaminopimeloyl-D-alanyl-D-alanine -> H+ + Undecaprenyl-diphospho-N-acetylmuramoyl-(N-acetylglucosamine)-L-ala-D-glu-meso-2,6-diaminopimeloyl-D-ala-D-ala + UDP in the cytosol. UDP-N-acetylglucosamine-N-acetylmuramyl-(pentapeptide)pyrophosphoryl-undecaprenol N-acetylglucosamine transferase (EC 2.4.1.227), encoded by WP_036532585.1.
- H2O + Octadecenoyl-CoA (n-C18:1CoA) -> CoA + H+ + Octadecenoate (n-C18:1) in the cytosol. Fatty-acid-CoA thioesterase (octadecenoate), no gene assigned.
- ATP [cytosol] + CoA [cytosol] + H+ [periplasm] + Tetradecenoate (n-C14:1) [periplasm] -> AMP [cytosol] + H+ [cytosol] + Diphosphate [cytosol] + Tetradecenoyl-CoA (n-C14:1CoA) [cytosol]. Fatty-acid-CoA ligase (tetradecenoate transport via vectoral Co-A coupling), no gene assigned.
- H2O + Tetradecenoyl-CoA (n-C14:1CoA) -> CoA + H+ + Tetradecenoate (n-C14:1) in the cytosol. Fatty-acid-CoA thioesterase (tetradecenoate), no gene assigned.
- ATP [cytosol] + CoA [cytosol] + H+ [periplasm] + Hexadecenoate (n-C16:1) [periplasm] -> AMP [cytosol] + H+ [cytosol] + Hexadecenoyl-CoA (n-C16:1CoA) [cytosol] + Diphosphate [cytosol]. Fatty-acid-CoA ligase (hexadecenoate transport via vectoral Co-A coupling), no gene assigned.
- H2O + Hexadecenoyl-CoA (n-C16:1CoA) -> CoA + H+ + Hexadecenoate (n-C16:1) in the cytosol. Fatty-acid-CoA thioesterase (hexadecenoate), no gene assigned.
- ATP [cytosol] + CoA [cytosol] + H+ [periplasm] + Octadecanoate (n-C18:0) [periplasm] -> AMP [cytosol] + H+ [cytosol] + Diphosphate [cytosol] + Stearoyl-CoA (n-C18:0CoA) [cytosol]. Fatty-acid-CoA ligase (octadecanoate transport via vectoral Co-A coupling), no gene assigned.
- Acetyl-CoA + D-Glucosamine 1-phosphate -> N-Acetyl-D-glucosamine 1-phosphate + CoA + H+ in the cytosol. Glucosamine-1-phosphate N-acetyltransferase (EC 2.3.1.157), encoded by WP_036532527.1.
- N-Acetyl-D-glucosamine 1-phosphate + H+ + UTP -> Diphosphate + UDP-N-acetyl-D-glucosamine in the cytosol. UDP-N-acetylglucosamine diphosphorylase (EC 2.7.7.23), encoded by WP_036532527.1.
- Phosphoenolpyruvate + UDP-N-acetyl-D-glucosamine -> Phosphate + UDP-N-acetyl-3-O-(1-carboxyvinyl)-D-glucosamine in the cytosol. UDP-N-acetylglucosamine 1-carboxyvinyltransferase (EC 2.5.1.7), encoded by WP_081980726.1.
- H+ + NADPH + UDP-N-acetyl-3-O-(1-carboxyvinyl)-D-glucosamine -> NADP+ + UDP-N-acetylmuramate in the cytosol. UDP-N-acetylenolpyruvoylglucosamine reductase (EC 1.3.1.98), no gene assigned.
- L-Alanine + ATP + UDP-N-acetylmuramate -> ADP + H+ + Phosphate + UDP-N-acetylmuramoyl-L-alanine in the cytosol. UDP-N-acetylmuramoyl-L-alanine synthetase (EC 6.3.2.8), encoded by WP_036532260.1.
- ATP + D-Glutamate + UDP-N-acetylmuramoyl-L-alanine -> ADP + H+ + Phosphate + UDP-N-acetylmuramoyl-L-alanyl-D-glutamate in the cytosol. UDP-N-acetylmuramoyl-L-alanyl-D-glutamate synthetase (EC 6.3.2.9), encoded by WP_036534743.1.
- Meso-2,6-Diaminoheptanedioate + ATP + UDP-N-acetylmuramoyl-L-alanyl-D-glutamate -> ADP + H+ + Phosphate + UDP-N-acetylmuramoyl-L-alanyl-D-gamma-glutamyl-meso-2,6-diaminopimelate in the cytosol. UDP-N-acetylmuramoyl-L-alanyl-D-glutamyl-meso-2,6-diaminopimelate synthetase (EC 6.3.2.13), no gene assigned.
- D-Glucose 1-phosphate + H+ + UTP -> Diphosphate + UDPglucose in the cytosol. UTP-glucose-1-phosphate uridylyltransferase (irreversible) (EC 2.7.7.9), encoded by WP_036533607.1.
- D-Fructose 6-phosphate + L-Glutamine -> D-Glucosamine 6-phosphate + L-Glutamate in the cytosol. Glutamine-fructose-6-phosphate transaminase (EC 2.6.1.16), encoded by WP_036534451.1.
- D-Glucosamine 1-phosphate <-> D-Glucosamine 6-phosphate in the cytosol. Phosphoglucosamine mutase (EC 5.4.2.10), no gene assigned.
- D-Glutamate <-> L-Glutamate in the cytosol. Glutamate racemase (EC 5.1.1.3), encoded by WP_081980711.1.
- H2O + 1D-myo-Inositol 1-phosphate -> Myo-Inositol + Phosphate in the cytosol. Myo-inositol 1-phosphatase (EC 3.1.3.25), encoded by WP_036532249.1 or WP_036534710.1.
- DTDP-4-dehydro-6-deoxy-L-mannose + H+ + NADPH -> DTDP-L-rhamnose + NADP+ in the cytosol. DTDP-4-dehydrorhamnose reductase (EC 1.1.1.133), encoded by WP_036533641.1 or WP_036533694.1.
- H2O + Undecaprenyl diphosphate -> H+ + Phosphate + Undecaprenyl phosphate in the cytosol. Undecaprenyl-diphosphatase, no gene assigned.
- GDP-D-mannose + H2O -> GMP + 2 H+ + D-Mannose 1-phosphate in the cytosol. GDP-mannose phyrophosphatase (EC 3.6.1.21), no gene assigned.
- GDP + H+ + D-Mannose 1-phosphate -> GDP-D-mannose + Phosphate in the cytosol. Mannose-1-phosphate guanylyltransferase (GDP) (EC 2.7.7.22), encoded by WP_036531900.1.